Organism: Malus domestica
Source: MapMan bin assignment (PLAZA 5.0)

Genes assigned to this bin (2):
- MD09G1064200
- MD17G1057500

MapMan bin: Lipid metabolism > fatty acid biosynthesis > acetyl-CoA carboxylation > polymeric acetyl-CoA carboxylase complex > BC-BCCP-BADC subcomplex > biotin carboxyl carrier subunit (BCCP)
Identifier: 5.1.3.2.3.2
Parent bin: Lipid metabolism > fatty acid biosynthesis > acetyl-CoA carboxylation > polymeric acetyl-CoA carboxylase complex > BC-BCCP-BADC subcomplex
